Organism: Chondrus crispus
Source: MapMan bin assignment (Mercator4 X4, Ensembl Plants 39)

PABP poly-A-tail binding factor (1):
CHC_T00009470001

MapMan bin: Protein biosynthesis > translation initiation > mRNA loading
Identifier: 17.3.2
Parent bin: Protein biosynthesis > translation initiation
Child terms with annotated genes: Protein biosynthesis > translation initiation > mRNA loading > PABP mRNA poly-A-tail binding factor (1)
